NAD(+) biosynthesis in Palleronia marisminoris

Class: Cofactor biosynthesis. Proteins placed by automatic annotation (unreviewed entries).

Sub-pathway: iminoaspartate from L-aspartate (dehydrogenase route)
Step 1 of 1: aspartate dehydrogenase (EC 1.4.1.21). Genes: nadX (PAM7066_01957, A0A1Y5STY2)
  L-aspartate + NADP(+) + H2O = oxaloacetate + NH4(+) + NADPH + H(+) [RHEA:11784]
  L-aspartate + NAD(+) + H2O = oxaloacetate + NH4(+) + NADH + H(+) [RHEA:11788]

Sub-pathway: nicotinate D-ribonucleotide from nicotinate
Step 1 of 1: nicotinate phosphoribosyltransferase (EC 6.3.4.21). Genes: pncB (PAM7066_01792, A0A1Y5SK52)
  5-phospho-alpha-D-ribose 1-diphosphate + nicotinate + ATP + H2O = nicotinate beta-D-ribonucleotide + ADP + phosphate + diphosphate [RHEA:36163]

Sub-pathway: deamido-NAD(+) from nicotinate D-ribonucleotide
Step 1 of 1: nicotinate-nucleotide adenylyltransferase (EC 2.7.7.18). Genes: nadD (PAM7066_01650, A0A1Y5SF98)
  nicotinate beta-D-ribonucleotide + ATP + H(+) = deamido-NAD(+) + diphosphate [RHEA:22860]

Sub-pathway: NAD(+) from deamido-NAD(+) (L-Gln route)
Step 1 of 1: NAD(+) synthase (glutamine-hydrolyzing) (EC 6.3.5.1). Genes: nadE (PAM7066_01350, A0A1Y5S5X9)
  deamido-NAD(+) + L-glutamine + ATP + H2O = L-glutamate + AMP + diphosphate + NAD(+) + H(+) [RHEA:24384]

Sub-pathway: quinolinate from L-kynurenine
Step 2 of 3: kynureninase (EC 3.7.1.3). Genes: kynU (PAM7066_00552, A0A1Y5RLV1)
  L-kynurenine + H2O = anthranilate + L-alanine + H(+) [RHEA:16813]
  3-hydroxy-L-kynurenine + H2O = 3-hydroxyanthranilate + L-alanine + H(+) [RHEA:25143]
